Menaquinone biosynthesis in Abyssicoccus albus

Class: Quinol/quinone metabolism. Proteins placed by automatic annotation (unreviewed entries).

Sub-pathway: menaquinol from 1,4-dihydroxy-2-naphthoate
Step 1 of 2: 1,4-dihydroxy-2-naphthoate polyprenyltransferase (EC 2.5.1.74). Genes: menA (EDD62_0270, A0A3N5CIY3)
  an all-trans-polyprenyl diphosphate + 1,4-dihydroxy-2-naphthoate + H(+) = a 2-demethylmenaquinol + CO2 + diphosphate [RHEA:26478]
Step 2 of 2: demethylmenaquinone methyltransferase (EC 2.1.1.163). Genes: menG (EDD62_0668, A0A3N5BSI5)
  a 2-demethylmenaquinol + S-adenosyl-L-methionine = a menaquinol + S-adenosyl-L-homocysteine + H(+) [RHEA:42640]

Not placed at a step:
Member: 2-succinyl-5-enolpyruvyl-6-hydroxy-3-cyclohexene-1-carboxylic-acid synthase (EC 2.2.1.9). Genes: menD (EDD62_0272, A0A3N5BJ54)
  isochorismate + 2-oxoglutarate + H(+) = 5-enolpyruvoyl-6-hydroxy-2-succinyl-cyclohex-3-ene-1-carboxylate + CO2 [RHEA:25593]
Member: 1,4-dihydroxy-2-naphthoyl-CoA synthase (EC 4.1.3.36). Genes: menB (EDD62_0274, A0A3N5CEV0)
  2-succinylbenzoyl-CoA + H(+) = 1,4-dihydroxy-2-naphthoyl-CoA + H2O [RHEA:26562]
